# Nitrogen metabolism - Burkholderia gladioli ATCC 10248
KEGG pathway bgo00910
Organism: Burkholderia gladioli ATCC 10248 (Prokaryotes > Bacteria > Betaproteobacteria > Burkholderia)
Derived from the reference map by orthology, which does not show that the pathway is active here.
Class: Metabolism > Energy metabolism

[Reactions]
Nitrite => Ammonia. Ammonia + 3 NAD+ + 2 H2O <=> Nitrite + 3 NADH + 3 H+ (R00787, EC 1.7.1.15). Catalysed by nitrite reductase (NADH) large subunit: nirB (BM43_5367); nitrite reductase (NADH) small subunit: nirD (BM43_5366).
Ammonia => L-Glutamine. ATP + L-Glutamate + Ammonia <=> ADP + Orthophosphate + L-Glutamine (R00253, EC 6.3.1.2). Catalysed by glutamine synthetase: glnA (BM43_280), BM43_292, BM43_4033.
L-Glutamate <=> Ammonia. L-Glutamate + NAD+ + H2O <=> 2-Oxoglutarate + Ammonia + NADH + H+ (R00243, EC 1.4.1.3). Catalysed by glutamate dehydrogenase (NAD(P)+): BM43_1986.
L-Glutamate <=> Ammonia. L-Glutamate + NADP+ + H2O <=> 2-Oxoglutarate + Ammonia + NADPH + H+ (R00248, EC 1.4.1.13, 1.4.1.3). Catalysed by glutamate dehydrogenase (NAD(P)+): BM43_1986; glutamate synthase (NADPH) large chain: BM43_1750; glutamate synthase (NADPH) small chain: gltD (BM43_1751).
L-Glutamine => L-Glutamate. 2 L-Glutamate + NADP+ <=> L-Glutamine + 2-Oxoglutarate + NADPH + H+ (R00114, EC 1.4.1.13). Catalysed by glutamate synthase (NADPH) large chain: BM43_1750; glutamate synthase (NADPH) small chain: gltD.
CO2 => HCO3-. HCO3- + H+ <=> CO2 + H2O (R10092, EC 4.2.1.1). Catalysed by carbonic anhydrase: BM43_1138, cynT (BM43_5389), can (BM43_395).
HCO3- + Cyanate => Carbamate. Cyanate + H+ + HCO3- <=> CO2 + Carbamate (R03546, EC 4.2.1.104). Catalysed by cyanate lyase: cynS (BM43_4562), cynS (BM43_5390).
2-Nitropropane => Nitrite. Ethylnitronate + Oxygen + Reduced FMN <=> Acetaldehyde + Nitrite + FMN + H2O (R00025, EC 1.13.12.16). Catalysed by nitronate monooxygenase: BM43_1612, BM43_3133, BM43_1167, BM43_3566.
Formamide => Ammonia + Formate. Formamide + H2O <=> Formate + Ammonia (R00524, EC 3.5.1.49). Catalysed by formamidase: fmdA (BM43_131).
Nitrile => Ammonia. Nitrile + 2 H2O <=> Carboxylate + Ammonia (R00540, EC 3.5.5.1). Catalysed by nitrilase: BM43_4867, BM43_1566, BM43_7200.

[Other genes on the map]
BM43_1984: major Facilitator Superfamily protein [K02575]
BM43_5368: major Facilitator Superfamily protein [K02575]
